Lipoprotein biosynthesis (signal peptide cleavage) in Elizabethkingia bruuniana

Class: Protein modification. Proteins placed by automatic annotation (unreviewed entries).

Other members. Genes: lspA (I6H88_04805, A0A7T7V126)
